L-homocysteine biosynthesis in Sedimenticola thiotaurini

Class: Amino-acid biosynthesis. Proteins placed by automatic annotation (unreviewed entries).

Sub-pathway: L-homocysteine from S-adenosyl-L-homocysteine
Step 1 of 1: adenosylhomocysteinase (EC 3.13.2.1). Genes: ahcY (AAY24_09620, A0A0F7K089)
  S-adenosyl-L-homocysteine + H2O = L-homocysteine + adenosine [RHEA:21708]
